Pantothenate and CoA biosynthesis in Phaseolus vulgaris

Organism: Phaseolus vulgaris. PlantSEED functional roles with their genes and reactions; genes were assigned by protein similarity to curated Arabidopsis enzymes.

3-methyl-2-oxobutanoate hydroxymethyltransferase (EC 2.1.2.11)
  genes: Phvul.010G104900.1
  H2O + 3-Methyl-2-oxobutanoate + 5-10-Methylenetetrahydrofolate <=> Tetrahydrofolate + 2-Dehydropantoate
Pantoate--beta-alanine ligase (EC 6.3.2.1)
  genes: Phvul.007G209400.1
  ATP + beta-Alanine + Pantoate <=> PPi + AMP + H+ + PAN
Pantothenate kinase type II, eukaryotic (EC 2.7.1.33)
  genes: Phvul.003G061300.1, Phvul.009G178200.1, Phvul.003G200700.1
  ATP + PAN <=> ADP + H+ + 4-phosphopantothenate
Phosphopantothenoylcysteine synthetase (EC 6.3.2.5)
  genes: Phvul.009G026700.1
  CTP + L-Cysteine + 4-phosphopantothenate => PPi + CMP + H+ + (R)-4'-Phosphopantothenoyl-L-cysteine
Phosphopantothenoylcysteine decarboxylase (EC 4.1.1.36)
  genes: Phvul.010G086000.1, Phvul.008G074500.1
  H+ + (R)-4'-Phosphopantothenoyl-L-cysteine => CO2 + Phosphopantetheine
Phosphopantetheine adenylyltransferase, type II eukaryotic (EC 2.7.7.3)
  genes: Phvul.002G032200.1
  ATP + H+ + Phosphopantetheine <=> PPi + Dephospho-CoA
Dephospho-CoA kinase (EC 2.7.1.24)
  genes: Phvul.001G205200.1
  ATP + Dephospho-CoA <=> ADP + CoA + H+

Class: Cofactors

MetaCyc pathways covered: coenzyme A biosynthesis I (prokaryotic); phosphopantothenate biosynthesis I